Non-phosphorylated Entner-Doudoroff pathway in Sediminicola YIK13

Genome GCF_001430825.1 (Bacteroidota); 7 of 11 orthologous groups present.

- Gld, Glucose 1-dehydrogenase (COG2303; EC 1.1.5.9): SB49_RS02215 (WP_062053436.1, 572 aa), SB49_RS11275 (WP_062056645.1, 570 aa), SB49_RS12190 (WP_062056973.1, 516 aa)
- Gnl, Gluconolactonase (COG3386; EC 3.1.1.17): SB49_RS00665 (WP_062052910.1, 357 aa)
- GntK, Gluconate kinase (COG3265; EC 2.7.1.12): SB49_RS05315 (WP_235537839.1, 166 aa)
- Gad, Gluconate dehydratase (COG4948; EC 4.2.1.39): SB49_RS05005 (WP_062058880.1, 350 aa), SB49_RS06240 (WP_062054869.1, 337 aa)
- CutA, Glyceraldehyde dehydrogenase large chain (COG1529; EC 1.2.99.8): SB49_RS02530 (WP_062053544.1, 732 aa)
- CutC, Glyceraldehyde dehydrogenase small chain (COG2080; EC 1.2.99.8): SB49_RS02535 (WP_062053547.1, 154 aa)
- GarK, Glycerate 2-kinase (COG1929; EC 2.7.1.165): SB49_RS05530 (WP_062054617.1, 377 aa)
Not found in this genome: Gdh (COG1063), GntF (COG1070), CutB (COG1319), GckA (COG2379)
